A KEGG organism pathway
Organism: Cucurbita maxima (winter squash) (Eukaryotes > Plants > Eudicots > Cucumber family)
Derived from the reference map by orthology, which does not show that the pathway is active here.

## Reaction sequence 1
(1) Nitrate => Nitrite. Nitrite + NAD+ + H2O <=> Nitrate + NADH + H+ (R00794, EC 1.7.1.1, 1.7.1.2). Catalysed by nitrate reductase (NAD(P)H): 111476969, 111487583, 111489182, 111489275, 111489277. Alternatively: Nitrite + NADP+ + H2O <=> Nitrate + NADPH + H+ (R00796, EC 1.7.1.2, 1.7.1.3). Catalysed by nitrate reductase (NAD(P)H): 111476969, 111487583, 111489182, 111489275, 111489277.
(2) Nitrite => Ammonia. Ammonia + 2 H2O + 6 Oxidized ferredoxin <=> Nitrite + 6 Reduced ferredoxin + 6 H+ (R00790, EC 1.7.7.1). Catalysed by ferredoxin-nitrite reductase: 111482895.

## Further reactions
* Ammonia => L-Glutamine. ATP + L-Glutamate + Ammonia <=> ADP + Orthophosphate + L-Glutamine (R00253, EC 6.3.1.2). Catalysed by glutamine synthetase: 111472242, 111479038, 111482166, 111488088, 111489064, 111492678, 111497840.
* L-Glutamine => L-Glutamate. 2 L-Glutamate + 2 Oxidized ferredoxin <=> L-Glutamine + 2-Oxoglutarate + 2 Reduced ferredoxin + 2 H+ (R00021, EC 1.4.7.1). Catalysed by glutamate synthase (ferredoxin): 111469981, 111482225.
* L-Glutamate <=> Ammonia. L-Glutamate + NAD+ + H2O <=> 2-Oxoglutarate + Ammonia + NADH + H+ (R00243, EC 1.4.1.3). Catalysed by glutamate dehydrogenase (NAD(P)+): 111466025, 111468854, 111478253, 111487364, 111490978.
* L-Glutamate <=> Ammonia. L-Glutamate + NADP+ + H2O <=> 2-Oxoglutarate + Ammonia + NADPH + H+ (R00248, EC 1.4.1.3, 1.4.1.4). Catalysed by glutamate dehydrogenase (NAD(P)+): 111466025, 111468854, 111478253, 111487364, 111490978; glutamate dehydrogenase (NADP+): 111479896, 111492975.
* L-Glutamine => L-Glutamate. 2 L-Glutamate + NAD+ <=> L-Glutamine + 2-Oxoglutarate + NADH + H+ (R00093, EC 1.4.1.14). Catalysed by glutamate synthase (NADH): 111467407, 111482791.
* CO2 => HCO3-. HCO3- + H+ <=> CO2 + H2O (R10092, EC 4.2.1.1). Catalysed by carbonic anhydrase: 111470569, 111481525, 111482607, 111486317, 111495926; carbonic anhydrase: 111466081, 111469326, 111469328, 111469329, 111478003, 111481718, 111481722, 111481725, 111493411, 111493412, 111498692.
* HCO3- + Cyanate => Carbamate. Cyanate + H+ + HCO3- <=> CO2 + Carbamate (R03546, EC 4.2.1.104). Catalysed by cyanate lyase: 111479117.
* Formamide => Ammonia + Formate. Formamide + H2O <=> Formate + Ammonia (R00524, EC 3.5.1.49). Catalysed by formamidase: 111477820.

## Other genes on the map
* 111469291: high affinity nitrate transporter 2.4-like [K02575]
* 111469292: high affinity nitrate transporter 2.4-like [K02575]
* 111469357: high affinity nitrate transporter 2.4-like [K02575]
* 111489712: high affinity nitrate transporter 2.5 [K02575]

## Compounds on the reference map, across all species
Oxygen; CO2; Ammonia; L-Glutamate; Formate; L-Glutamine; Nitrite; Carbamoyl phosphate; Hydroxylamine; Nitrate; HCO3-; Formamide; Nitric oxide; Nitrogen; Nitrile; Nitrous oxide; Cyanate; Carbamate; Hydrazine; Nitroalkane

Name of this pathway: Nitrogen metabolism - Cucurbita maxima (winter squash)
KEGG pathway cmax00910
Class: Metabolism > Energy metabolism

The biological process of the nitrogen cycle is a complex interplay among different microorganisms catalyzing different reactions, where nitrogen is found in various oxidation states ranging from +5 in nitrate to -3 in ammonia. The core nitrogen cycle involves four reduction pathways and two oxidation pathways. Nitrogen fixation is the process of reducing atmospheric molecular nitrogen to ammonia, a biologically useful reduced form incorporated into amino acids and other vital compounds. The ability of fixing atmospheric nitrogen by the nitrogenase enzyme complex is present in restricted prokaryotes (diazotrophs). The other reduction pathways are assimilatory nitrate reduction and dissimilatory nitrate reduction both for conversion to ammonia, and denitrification. Denitrification is a respiration in which nitrate or nitrite is reduced as a terminal electron acceptor under low oxygen or anoxic conditions, producing gaseous nitrogen compounds (N2, NO and N2O) to the atmosphere. The two oxidation pathways are nitrification and anaerobic ammonium oxidation (anammox). Nitrification is the oxidation of ammonia (NH3) with oxygen into nitrite followed by the oxidation of nitrite into nitrate. The first step is performed by ammonia-oxidizing microorganisms (e.g., Nitrosomonas and Nitrosococcus) and the second step by nitrite-oxidizing microorganisms (e.g., Nitrobacter). Anammox is a biochemical process of oxidizing ammonium (NH4+) into dinitrogen gas (N2) using nitrite as an electron acceptor. It occurs in the anammoxosome, a membrane bound compartment inside the cytoplasm, of anammox bacteria (e.g., Planctomycetes).

## Modules complete in this genome
* Assimilatory nitrate reduction, nitrate => ammonia (M00531)

## Related pathways
* Arginine biosynthesis; Alanine, aspartate and glutamate metabolism; Cyanoamino acid metabolism; Glyoxylate and dicarboxylate metabolism
